MapMan bin: Cell wall organisation > hemicellulose > xylan > modification and degradation > xylan O-acetyltransferase *(XOAT1/2/++)
Species: Solanum tuberosum
Database: MapMan bin assignment (Mercator4 v7, UniTato)
Identifier: 21.2.2.2.2
Parent bin: Cell wall organisation > hemicellulose > xylan > modification and degradation

Genes assigned to this bin (15):
Soltu.DM.07G020620, Soltu.DM.02G022950, Soltu.DM.05G022470, Soltu.DM.09G009130, Soltu.DM.06G009650, Soltu.DM.05G022580, Soltu.DM.03G013120, Soltu.DM.12G030030, Soltu.DM.03G013300, Soltu.DM.10G019330, Soltu.DM.10G022480, Soltu.DM.09G007590, Soltu.DM.02G022940, Soltu.DM.06G010280, Soltu.DM.10G019580
